# GRMZM2G118250 targets

Organism: Zea mays
Source: PlantRegMap
Method: promoter motif matches that lie in conserved elements or pass the FunTFBS conservation filter

Targets with a functional binding site (FunTFBS) (166):
GRMZM2G319281, GRMZM2G701204, GRMZM2G103725, GRMZM2G138230, AC212570.3_FG006, GRMZM2G163751, GRMZM2G017365, AC225790.2_FG003, GRMZM2G154743, GRMZM2G359929, GRMZM2G179444, GRMZM2G381649, GRMZM2G061602, GRMZM2G096370, GRMZM2G436328, GRMZM2G166889, GRMZM2G048243, GRMZM2G125635, GRMZM2G105307, GRMZM2G066101, GRMZM2G096252, GRMZM2G544990, GRMZM2G135849, GRMZM2G049755, GRMZM2G051197,
GRMZM2G118362, GRMZM2G062716, GRMZM2G123063, AC199067.2_FG004, GRMZM2G420713, GRMZM2G095663, AC234164.1_FG004, GRMZM2G156206, GRMZM2G164202, GRMZM2G173770, GRMZM2G081160, GRMZM2G347583, GRMZM2G069260, GRMZM2G149649, GRMZM2G113052, GRMZM2G158252, GRMZM2G019863, GRMZM5G897976, GRMZM2G470556, GRMZM2G111082, GRMZM2G071645, GRMZM5G839592, GRMZM5G811069, GRMZM2G363038, GRMZM2G160417,
GRMZM2G017671, GRMZM5G879586, GRMZM2G111962, GRMZM6G911845, GRMZM2G096690, GRMZM2G057935, GRMZM2G164020, GRMZM2G097229, GRMZM2G018472, GRMZM2G042506, GRMZM2G413055, GRMZM2G070392, GRMZM2G046058, GRMZM2G001444, GRMZM2G159828, GRMZM2G043226, GRMZM2G358416, GRMZM2G419342, GRMZM2G389645, GRMZM2G015648, GRMZM2G089936, GRMZM2G408598, GRMZM2G122979, GRMZM2G056773, GRMZM2G155417,
AC206764.4_FG001, GRMZM2G047971, GRMZM2G379773, GRMZM2G350633, GRMZM2G163713, GRMZM2G023003, GRMZM5G808350, AC234175.1_FG010, GRMZM2G117060, GRMZM2G355185, GRMZM2G001145, GRMZM2G064753, GRMZM2G121395, GRMZM2G115047, AC195235.3_FG003, GRMZM5G855860, GRMZM2G118714, AC204387.3_FG002, GRMZM2G034096, GRMZM2G180863, AC187567.4_FG004, GRMZM2G462803, GRMZM2G118917, GRMZM2G134862, GRMZM2G053071,
GRMZM2G035701, GRMZM2G118286, GRMZM2G043569, GRMZM2G309933, AC197705.4_FG007, GRMZM2G011281, AC204292.4_FG005, GRMZM2G163227, GRMZM2G432002, GRMZM2G369394, GRMZM2G097122, GRMZM2G311162, GRMZM2G174757, GRMZM5G861756, GRMZM2G180071, GRMZM2G400223, GRMZM2G146228, GRMZM2G109586, GRMZM2G019879, GRMZM2G115839, GRMZM5G821267, GRMZM2G111491, GRMZM2G016393, GRMZM2G142640, GRMZM2G386971,
GRMZM2G143854, GRMZM2G104397, GRMZM2G475305, GRMZM2G703338, AC233864.1_FG009, GRMZM2G027001, GRMZM2G477688, AC206941.2_FG002, GRMZM2G024145, AC233894.1_FG005, GRMZM2G110328, GRMZM2G113750, GRMZM5G852396, GRMZM2G130085, GRMZM5G806257, AC203173.3_FG001, GRMZM2G431821, GRMZM5G854901, GRMZM2G329073, GRMZM2G081387, GRMZM2G128399, GRMZM2G108267, GRMZM5G829831, GRMZM2G355742, GRMZM2G005732,
GRMZM2G422190, GRMZM2G099045, GRMZM2G009936, GRMZM2G095552, GRMZM2G411293, GRMZM2G028516, GRMZM2G313536, GRMZM2G159975, GRMZM2G478417, GRMZM2G054250, GRMZM2G179308, GRMZM2G112285, GRMZM2G426847, GRMZM2G474973, GRMZM2G367023, GRMZM2G020840

Targets with a motif in a conserved element (1196):
AC214350.3_FG007, GRMZM2G000640, GRMZM2G104789, GRMZM2G308351, GRMZM2G161932, GRMZM2G017409, GRMZM2G120302, AC201815.4_FG001, GRMZM5G847982, GRMZM2G701066, GRMZM2G323828, GRMZM2G101463, GRMZM2G032280, GRMZM2G069195, GRMZM2G329033, GRMZM2G125991, AC186166.3_FG008, GRMZM2G001676, GRMZM2G543629, GRMZM2G045970, GRMZM2G104989, GRMZM2G121820, AC186287.7_FG005, GRMZM2G125271, GRMZM2G046888,
GRMZM2G024622, GRMZM2G001195, GRMZM2G370863, GRMZM2G087201, GRMZM2G327032, AC205250.3_FG004, AC177946.2_FG004, GRMZM2G462140, GRMZM2G069274, GRMZM2G338205, AC197355.3_FG001, GRMZM2G088409, GRMZM2G133749, GRMZM2G342375, GRMZM2G169562, GRMZM2G180234, GRMZM2G176840, AC234203.1_FG010, GRMZM2G066394, GRMZM2G438967, GRMZM2G149969, GRMZM2G001116, GRMZM2G080409, GRMZM2G053384, GRMZM2G013915,
GRMZM2G339836, GRMZM2G452633, AC209845.4_FG010, AC233850.1_FG009, GRMZM2G149449, GRMZM2G135085, GRMZM2G114126, GRMZM2G108668, GRMZM2G113453, GRMZM2G327208, GRMZM2G100403, AC194355.3_FG002, GRMZM2G052006, GRMZM2G162598, GRMZM2G146589, GRMZM2G477837, GRMZM5G871126, GRMZM2G073433, GRMZM5G856297, GRMZM2G395844, GRMZM2G428251, GRMZM2G175525, GRMZM2G035045, AC212565.3_FG002, GRMZM5G850966,
GRMZM6G787651, GRMZM2G337616, GRMZM2G050553, GRMZM2G444817, GRMZM2G505380, AC219020.4_FG002, GRMZM5G849919, GRMZM2G054136, GRMZM2G172230, AC194203.3_FG003, GRMZM2G114893, GRMZM2G360523, GRMZM2G105844, GRMZM2G025939, GRMZM2G385605, GRMZM5G897980, AC213050.3_FG002, GRMZM2G075978, GRMZM2G082642, GRMZM2G366150, GRMZM2G128189, GRMZM2G092627, GRMZM2G000980, GRMZM2G121843, GRMZM2G385182,
GRMZM5G815165, GRMZM2G167174, GRMZM2G063517, GRMZM2G469162, AC195347.4_FG004, GRMZM2G174716, GRMZM2G057733, GRMZM2G306070, GRMZM2G029859, GRMZM2G089136, GRMZM2G173251, GRMZM2G143008, GRMZM2G404377, GRMZM2G392477, GRMZM2G399641, GRMZM2G321220, GRMZM2G430362, GRMZM2G406712, GRMZM2G367001, AC218035.3_FG004, GRMZM2G433624, AC199526.5_FG003, GRMZM2G017730, GRMZM2G127154, GRMZM2G079316,
GRMZM2G401267, GRMZM2G060485, AC233888.1_FG002, AC207024.3_FG002, GRMZM2G146486, GRMZM2G389118, GRMZM2G085675, GRMZM2G399877, GRMZM2G421791, AC207342.3_FG007, AC233979.1_FG007, GRMZM2G064962, GRMZM2G175280, AC194298.3_FG005, GRMZM2G039906, GRMZM5G857090, GRMZM5G861442, GRMZM5G884325, AC205703.4_FG002, GRMZM2G020291, GRMZM2G015596, AC217374.3_FG001, GRMZM2G173763, GRMZM2G465165, GRMZM2G067555,
GRMZM5G856966, GRMZM2G701082, GRMZM2G133718, GRMZM2G072973, GRMZM5G885644, GRMZM2G114184, GRMZM2G070708, GRMZM2G040890, GRMZM2G390374, GRMZM2G009795, GRMZM2G396951, GRMZM2G396927, GRMZM2G003835, AC194734.3_FG004, GRMZM2G113583, GRMZM5G801031, GRMZM2G394261, GRMZM2G330361, GRMZM2G151195, GRMZM2G117836, AC233850.1_FG005, GRMZM2G172487, GRMZM2G047316, GRMZM2G445296, GRMZM5G852185,
GRMZM2G172932, GRMZM2G125838, GRMZM2G072156, GRMZM2G071401, GRMZM5G803992, EF517601.1_FG010, GRMZM2G106613, GRMZM2G077546, GRMZM2G064139, AC204530.4_FG003, AC209710.4_FG002, GRMZM2G056842, GRMZM2G116526, GRMZM5G806622, GRMZM2G356260, AC194452.3_FG001, GRMZM2G481888, AC234185.1_FG007, GRMZM2G128092, GRMZM2G064255, GRMZM2G106945, GRMZM2G471186, GRMZM2G103559, GRMZM2G162274, GRMZM2G077844,
GRMZM2G068091, GRMZM2G700146, AC216247.3_FG005, GRMZM2G123909, GRMZM2G086702, GRMZM2G076049, GRMZM2G335359, GRMZM2G307992, GRMZM2G442645, GRMZM2G329867, AC149475.2_FG007, GRMZM2G132218, GRMZM2G339163, GRMZM2G055809, GRMZM5G872217, GRMZM2G395728, GRMZM2G063024, GRMZM2G092284, GRMZM2G166713, GRMZM5G803275, AC225718.2_FG006, GRMZM2G052515, GRMZM2G121460, GRMZM2G348992, GRMZM2G175782,
GRMZM2G008507, GRMZM2G000071, GRMZM2G365570, GRMZM2G455749, GRMZM5G830596, GRMZM2G139031, GRMZM2G067456, GRMZM2G446050, GRMZM2G338853, GRMZM2G405203, GRMZM2G134982, GRMZM2G060349, GRMZM2G156174, GRMZM5G816228, AC204359.3_FG005, GRMZM2G169642, GRMZM2G034430, GRMZM2G377595, GRMZM2G066650, GRMZM2G427337, GRMZM2G177072, GRMZM2G141723, GRMZM2G018855, GRMZM2G049762, AC186897.4_FG016,
GRMZM2G318942, GRMZM2G353301, GRMZM2G379964, GRMZM5G870572, GRMZM2G405185, GRMZM2G080176, AC187157.4_FG002, GRMZM2G060723, GRMZM2G017894, AC229873.1_FG003, GRMZM5G851026, GRMZM2G166745, GRMZM2G331652, GRMZM2G087570, AC225359.3_FG006, GRMZM2G024838, GRMZM2G115131, GRMZM2G470365, MIR156l, GRMZM2G081907, AC203571.3_FG001, GRMZM2G099270, GRMZM2G331833, GRMZM2G314412, GRMZM5G842961,
GRMZM2G040145, GRMZM2G048392, GRMZM2G092232, GRMZM2G155767, GRMZM2G114055, GRMZM2G111637, AC200106.4_FG003, GRMZM2G004119, GRMZM5G891295, GRMZM2G469828, GRMZM5G839757, GRMZM6G025093, GRMZM2G366101, GRMZM2G158091, GRMZM2G128613, GRMZM2G402307, GRMZM2G390096, GRMZM2G392224, GRMZM2G121878, GRMZM2G122897, AC233959.1_FG003, GRMZM2G010349, GRMZM2G411046, GRMZM5G868647, GRMZM2G395535,
GRMZM2G377487, GRMZM2G069422, AC191676.3_FG011, GRMZM5G828312, GRMZM2G128688, GRMZM2G337714, GRMZM2G087172, GRMZM2G153162, GRMZM2G045401, GRMZM2G463904, GRMZM5G833323, GRMZM2G004741, GRMZM2G124436, GRMZM2G374255, GRMZM2G181111, AC209257.4_FG008, GRMZM2G504910, GRMZM2G113135, GRMZM2G128109, GRMZM2G049487, AC233960.1_FG003, GRMZM2G332258, GRMZM2G127299, GRMZM2G340756, GRMZM2G390041,
GRMZM2G589470, GRMZM2G465310, GRMZM2G107984, GRMZM2G141999, GRMZM2G140809, GRMZM2G073581, GRMZM2G063279, GRMZM2G051890, GRMZM2G379375, GRMZM5G811176, AC220927.3_FG001, GRMZM2G124396, AC208346.3_FG004, GRMZM2G418263, GRMZM2G404973, GRMZM2G107745, GRMZM2G565940, GRMZM2G066464, GRMZM2G348909, GRMZM2G075610, GRMZM2G401561, GRMZM2G089102, GRMZM2G002687, GRMZM2G473697, GRMZM2G137715,
GRMZM2G078114, AC211192.3_FG003, GRMZM2G001334, GRMZM2G169000, GRMZM2G145840, GRMZM2G324083, GRMZM2G335146, GRMZM2G032367, GRMZM2G543920, GRMZM2G442195, GRMZM5G868471, GRMZM2G034276, GRMZM2G131434, GRMZM2G146209, GRMZM2G117786, GRMZM5G804773, AC195957.3_FG003, mbd117, GRMZM2G138566, GRMZM2G157210, GRMZM2G051912, GRMZM2G455115, GRMZM2G032547, GRMZM2G000737, GRMZM2G173649,
AC155376.2_FG004, GRMZM2G123527, GRMZM2G167356, GRMZM5G833054, GRMZM2G174807, GRMZM2G172621, GRMZM2G443447, GRMZM2G480002, GRMZM2G168791, GRMZM5G891159, GRMZM2G069008, GRMZM2G158304, AC213654.3_FG003, GRMZM2G085420, GRMZM2G336865, GRMZM2G118309, GRMZM2G371721, GRMZM2G097282, GRMZM2G130064, GRMZM2G087806, GRMZM2G091592, GRMZM2G113257, GRMZM2G703309, GRMZM2G403454, GRMZM2G375448,
GRMZM2G703807, GRMZM2G037624, GRMZM2G321469, GRMZM2G031493, GRMZM2G128176, GRMZM2G131793, GRMZM2G043464, GRMZM2G138698, AC193500.3_FG003, AC189879.3_FG003, GRMZM2G455587, GRMZM2G312081, AC187157.4_FG005, GRMZM2G343437, GRMZM2G140822, GRMZM2G118636, GRMZM2G072107, AC202076.3_FG009, GRMZM2G056804, GRMZM2G058870, GRMZM2G169998, GRMZM2G021243, GRMZM2G441325, GRMZM5G811912, GRMZM2G358238,
AC149818.2_FG008, MIR156i, GRMZM2G301546, GRMZM2G115198, GRMZM2G066469, GRMZM2G031893, GRMZM2G402653, GRMZM2G393146, GRMZM2G169548, GRMZM2G085467, GRMZM2G170413, GRMZM2G386154, GRMZM2G021567, GRMZM5G842484, GRMZM2G168849, GRMZM5G852097, GRMZM2G011947, GRMZM2G358279, GRMZM2G700839, AC214648.3_FG001, GRMZM2G178602, GRMZM5G802232, GRMZM2G090738, GRMZM2G177151, GRMZM2G311220,
GRMZM2G056661, GRMZM2G105510, GRMZM2G074773, GRMZM2G027794, GRMZM2G433801, GRMZM5G843781, GRMZM2G043501, GRMZM5G890843, GRMZM2G143878, GRMZM2G342197, GRMZM2G128121, GRMZM2G151245, GRMZM2G027007, AC183514.3_FG006, AC204292.4_FG002, AC203227.3_FG001, GRMZM6G317966, GRMZM2G129218, AC210013.4_FG012, GRMZM2G163476, GRMZM2G162441, GRMZM2G373329, GRMZM2G029258, GRMZM2G173321, GRMZM2G048131,
GRMZM2G376542, GRMZM2G007339, GRMZM5G862101, GRMZM5G889915, GRMZM2G068352, AC197242.3_FG001, GRMZM6G847892, GRMZM2G488458, GRMZM2G067522, GRMZM2G362631, GRMZM6G738201, GRMZM2G000610, GRMZM2G123644, GRMZM2G328168, GRMZM2G100467, GRMZM2G040207, GRMZM2G328213, GRMZM2G130314, GRMZM2G143767, GRMZM2G046609, AC216067.3_FG002, GRMZM2G134497, GRMZM2G013519, GRMZM2G071484, GRMZM2G068789,
GRMZM2G048294, GRMZM5G808811, GRMZM2G039826, GRMZM2G098237, AC196259.2_FG010, GRMZM2G141432, GRMZM2G164663, GRMZM2G149609, GRMZM2G351729, GRMZM2G390221, GRMZM2G117988, GRMZM2G310031, GRMZM2G474129, GRMZM5G892787, GRMZM2G003769, GRMZM2G013892, GRMZM2G028188, GRMZM2G112954, GRMZM2G169553, GRMZM2G356204, GRMZM2G097989, GRMZM2G056403, GRMZM2G077828, GRMZM2G142857, GRMZM2G021483,
AC231745.1_FG003, GRMZM2G139029, AC233879.1_FG002, GRMZM2G047732, GRMZM2G014180, GRMZM2G481201, GRMZM2G158647, GRMZM2G077054, GRMZM2G083572, GRMZM2G110063, GRMZM2G537291, GRMZM2G086835, GRMZM2G156581, GRMZM5G878070, GRMZM2G054765, GRMZM2G143238, GRMZM5G803490, GRMZM2G030144, GRMZM2G380665, GRMZM2G062635, GRMZM2G016546, GRMZM2G461269, GRMZM2G016671, GRMZM2G472226, GRMZM2G137541,
AC187551.3_FG002, ERA1, GRMZM2G043948, GRMZM2G320099, GRMZM2G159831, GRMZM2G410865, GRMZM2G086237, GRMZM2G700595, GRMZM2G058702, GRMZM2G168163, GRMZM2G143480, GRMZM2G376829, GRMZM2G151015, GRMZM2G059039, GRMZM5G855396, GRMZM5G893782, AC186902.4_FG009, GRMZM2G021069, GRMZM2G154114, GRMZM2G074300, GRMZM2G140355, GRMZM2G075101, GRMZM2G026881, CNR6, GRMZM2G123972,
GRMZM2G077114, GRMZM2G318689, GRMZM2G013283, GRMZM2G351423, GRMZM5G898269, GRMZM2G168762, GRMZM2G056645, GRMZM2G428933, AC203294.3_FG012, GRMZM2G173641, GRMZM2G098212, AC177924.2_FG003, GRMZM2G163195, GRMZM2G391833, GRMZM2G379286, GRMZM2G350225, GRMZM2G322351, GRMZM2G063723, GRMZM2G350850, GRMZM2G300624, GRMZM2G155746, GRMZM2G118534, GRMZM5G829304, GRMZM2G165208, GRMZM2G149254,
GRMZM2G086258, GRMZM2G376957, GRMZM2G482046, GRMZM2G010333, GRMZM2G052457, MIR171d, GRMZM2G064603, GRMZM2G170161, GRMZM2G013563, GRMZM2G175543, GRMZM2G465953, GRMZM2G069649, GRMZM2G157296, GRMZM5G810756, GRMZM2G128358, AC217050.4_FG004, GRMZM2G106053, GRMZM2G013688, GRMZM2G140107, GRMZM2G336962, GRMZM2G399700, GRMZM2G026174, GRMZM2G080898, GRMZM2G113202, AC210598.3_FG003,
GRMZM2G420004, GRMZM2G059167, GRMZM2G438963, GRMZM2G168449, GRMZM2G097103, GRMZM2G144011, GRMZM2G089406, GRMZM2G169636, GRMZM2G133566, GRMZM2G314898, GRMZM2G075628, GRMZM2G061681, GRMZM2G113276, AC196637.2_FG002, AC202439.3_FG001, GRMZM5G878603, GRMZM2G099454, GRMZM2G421911, GRMZM2G117022, GRMZM2G089673, GRMZM2G085427, GRMZM5G852801, AC193479.2_FG002, GRMZM2G133986, GRMZM2G045971,
GRMZM5G825025, GRMZM2G409265, GRMZM2G169372, GRMZM2G334514, AC166636.1_FG009, GRMZM2G114673, GRMZM2G156162, GRMZM2G103070, GRMZM2G022253, GRMZM2G140924, GRMZM2G181507, GRMZM2G368902, GRMZM2G466908, GRMZM2G329353, GRMZM2G070978, GRMZM2G079263, GRMZM2G351160, GRMZM2G095798, GRMZM2G064640, GRMZM2G171912, GRMZM2G317285, GRMZM2G383854, GRMZM2G004087, GRMZM2G093291, GRMZM2G163826,
GRMZM5G826700, GRMZM2G046002, GRMZM2G407605, GRMZM2G114098, GRMZM2G047705, GRMZM2G015352, AC203031.3_FG002, GRMZM2G060271, GRMZM2G472690, GRMZM5G840487, GRMZM2G405071, GRMZM2G015426, GRMZM2G043843, AC194970.5_FG005, GRMZM2G095441, AC233872.1_FG003, GRMZM2G176688, AC194341.4_FG002, AC183932.3_FG007, GRMZM2G413711, GRMZM2G114930, AC199315.4_FG002, GRMZM2G351330, GRMZM2G012405, GRMZM2G162200,
GRMZM2G035948, GRMZM2G102815, GRMZM2G150521, GRMZM5G866100, GRMZM5G806975, GRMZM5G899386, GRMZM2G146047, GRMZM2G139369, GRMZM2G172523, GRMZM5G858471, GRMZM2G029382, GRMZM2G316787, GRMZM2G060170, GRMZM2G017421, GRMZM2G015603, GRMZM2G433117, GRMZM2G134941, GRMZM2G479552, GRMZM2G703373, GRMZM2G322634, GRMZM2G173863, GRMZM2G478892, GRMZM2G126913, GRMZM2G132936, GRMZM2G024440,
GRMZM2G180319, GRMZM2G109869, GRMZM2G435824, GRMZM2G160211, GRMZM2G095094, GRMZM5G886765, GRMZM2G154124, GRMZM2G132301, GRMZM2G050628, GRMZM2G109561, GRMZM2G310069, GRMZM6G772588, GRMZM5G877500, GRMZM5G871861, GRMZM2G382632, GRMZM2G153103, GRMZM2G094081, GRMZM2G177198, GRMZM2G458776, AC155610.2_FG009, GRMZM2G145024, GRMZM2G477314, GRMZM2G057413, GRMZM2G066222, GRMZM2G467497,
GRMZM2G417750, GRMZM2G164963, GRMZM2G350428, GRMZM2G151273, GRMZM2G073026, GRMZM2G130260, GRMZM5G891944, GRMZM2G080575, GRMZM5G817058, AC217975.3_FG001, GRMZM2G465444, GRMZM2G174797, AC195331.3_FG008, GRMZM2G476822, AC233938.1_FG003, GRMZM2G090190, GRMZM2G162460, GRMZM2G087724, AC233851.1_FG014, GRMZM2G317021, GRMZM5G878379, GRMZM2G083850, GRMZM2G031677, GRMZM2G134424, GRMZM2G008994,
GRMZM2G065839, GRMZM2G152177, GRMZM2G362857, AC193786.3_FG005, GRMZM2G038669, AC211276.4_FG008, GRMZM2G154267, GRMZM2G140500, GRMZM2G090865, AC211737.3_FG012, GRMZM5G882378, AC204821.3_FG004, GRMZM2G071157, GRMZM5G880508, GRMZM2G384255, GRMZM2G027451, GRMZM5G833660, GRMZM2G466265, GRMZM2G087719, GRMZM2G156145, GRMZM2G121516, GRMZM2G473915, GRMZM2G096211, GRMZM2G009593, GRMZM2G148896,
GRMZM2G167718, GRMZM2G128938, GRMZM2G063369, AC234522.1_FG005, GRMZM5G810061, GRMZM2G101413, AC233871.1_FG008, GRMZM2G471594, GRMZM2G448213, GRMZM2G148881, GRMZM2G000339, GRMZM5G871592, GRMZM2G059671, GRMZM2G445684, GRMZM2G323108, GRMZM2G138523, GRMZM2G113364, GRMZM2G410951, GRMZM2G082613, GRMZM2G005281, GRMZM2G412296, GRMZM2G092752, GRMZM2G150386, GRMZM2G163043, GRMZM2G174741,
GRMZM2G123660, GRMZM2G310569, GRMZM2G031724, GRMZM2G000177, GRMZM2G456132, GRMZM2G041930, GRMZM5G847377, GRMZM2G312609, GRMZM2G320827, GRMZM2G092759, GRMZM2G032384, AC235544.1_FG006, GRMZM2G027728, GRMZM2G014612, AC233952.1_FG006, GRMZM2G093408, GRMZM2G178998, sbp18, GRMZM2G163081, GRMZM2G088231, GRMZM5G830776, AC206223.3_FG006, GRMZM2G357804, GRMZM2G128577, GRMZM2G092459,
AC198366.3_FG004, GRMZM2G319062, GRMZM2G137120, GRMZM2G376282, GRMZM2G326825, GRMZM2G034833, GRMZM2G367714, GRMZM2G540732, GRMZM2G053500, GRMZM2G179274, GRMZM2G048085, AC217499.3_FG001, GRMZM2G143433, AC188838.3_FG005, GRMZM2G306028, GRMZM2G075039, GRMZM2G030197, GRMZM5G892405, GRMZM5G863596, AC217978.3_FG001, GRMZM2G166931, GRMZM2G137161, GRMZM2G134325, GRMZM2G441932, GRMZM2G127224,
GRMZM2G099144, GRMZM2G313678, GRMZM2G459861, GRMZM2G109201, AC213670.4_FG004, GRMZM2G151975, GRMZM2G179885, GRMZM5G867831, GRMZM2G044044, GRMZM2G359397, GRMZM2G065538, GRMZM5G818655, GRMZM2G370377, GRMZM2G464043, AC148152.3_FG008, GRMZM5G822426, GRMZM2G053434, GRMZM2G048470, GRMZM5G818347, GRMZM2G440221, GRMZM2G155974, GRMZM2G031400, GRMZM2G045421, GRMZM2G352359, GRMZM2G048557,
GRMZM2G069486, GRMZM5G839416, GRMZM2G097775, GRMZM2G159475, GRMZM2G389881, GRMZM2G063048, GRMZM2G027070, GRMZM2G024592, GRMZM2G056122, GRMZM2G039828, GRMZM2G098857, GRMZM5G890665, GRMZM2G000719, GRMZM2G408887, GRMZM2G101438, GRMZM2G176723, GRMZM2G358381, GRMZM2G059453, GRMZM5G853988, GRMZM2G417008, GRMZM2G011355, GRMZM2G152703, GRMZM5G897546, GRMZM2G316778, GRMZM2G143450,
GRMZM2G094273, GRMZM2G344936, GRMZM2G432918, GRMZM2G325804, GRMZM2G112336, GRMZM2G049681, GRMZM2G438938, GRMZM2G423538, GRMZM2G095611, GRMZM2G128880, GRMZM2G060630, GRMZM2G174444, GRMZM2G070633, GRMZM2G007948, GRMZM2G064914, GRMZM2G087759, GRMZM2G134109, GRMZM2G445791, GRMZM2G386088, GRMZM2G132121, GRMZM2G140893, GRMZM2G417496, AC231747.1_FG001, GRMZM2G101707, GRMZM2G089343,
GRMZM2G446189, GRMZM2G105982, GRMZM2G027519, GRMZM5G870629, GRMZM2G403010, GRMZM2G418432, AC231745.1_FG004, GRMZM2G168369, GRMZM2G142927, AC199703.3_FG003, GRMZM2G360907, GRMZM2G117238, GRMZM2G019586, GRMZM2G456452, GRMZM2G398736, GRMZM2G167941, GRMZM2G147288, GRMZM2G009442, GRMZM5G844173, AC233895.1_FG001, GRMZM2G359116, GRMZM2G390691, AC155376.2_FG005, GRMZM2G022248, GRMZM2G114948,
GRMZM2G453078, GRMZM2G021475, GRMZM2G481311, GRMZM2G430115, GRMZM5G842508, GRMZM2G348151, GRMZM2G141647, GRMZM2G009114, GRMZM2G472236, GRMZM2G395771, GRMZM2G133413, GRMZM2G092663, GRMZM2G133652, GRMZM2G022797, GRMZM2G140811, GRMZM5G894568, GRMZM2G460864, GRMZM2G122148, GRMZM2G075320, AC206547.2_FG002, GRMZM2G132021, GRMZM2G429611, GRMZM2G178958, AC194970.5_FG002, GRMZM2G353343,
AC204897.3_FG007, GRMZM2G151200, GRMZM2G157605, GRMZM2G171818, GRMZM2G049954, GRMZM2G468367, GRMZM2G437097, GRMZM2G089092, GRMZM2G076602, GRMZM2G148453, GRMZM2G044552, GRMZM2G052619, GRMZM2G000764, GRMZM5G874545, GRMZM2G099023, GRMZM2G106653, GRMZM2G311883, GRMZM5G805493, GRMZM2G136313, GRMZM5G800380, GRMZM2G004690, GRMZM2G059021, GRMZM2G071042, GRMZM5G863784, GRMZM2G135430,
GRMZM5G893649, GRMZM2G056252, GRMZM2G145390, GRMZM2G318635, GRMZM2G179662, GRMZM2G134214, GRMZM2G120091, AC203865.3_FG001, GRMZM5G836729, GRMZM2G439668, GRMZM2G158645, GRMZM2G173826, GRMZM2G515595, GRMZM2G027166, GRMZM2G353990, AC208341.4_FG008, GRMZM2G156033, GRMZM2G034947, GRMZM2G084942, GRMZM2G475702, GRMZM2G008765, GRMZM2G432850, GRMZM2G011319, GRMZM2G170412, AC210961.3_FG002,
GRMZM2G135897, GRMZM2G073591, AC233922.1_FG005, GRMZM2G074811, AC186663.3_FG006, GRMZM2G419782, GRMZM2G351125, GRMZM2G436804, GRMZM2G411764, GRMZM2G565140, GRMZM5G829738, GRMZM5G862317, GRMZM5G824944, GRMZM2G013981, GRMZM2G064804, GRMZM2G368238, GRMZM5G899428, GRMZM2G045854, AC226221.2_FG011, GRMZM2G092072, GRMZM2G319435, GRMZM2G445059, GRMZM2G021470, GRMZM2G153350, GRMZM2G546254,
GRMZM2G111846, GRMZM5G820287, GRMZM2G050305, GRMZM2G023418, GRMZM5G873917, GRMZM2G024310, GRMZM2G158359, GRMZM2G019812, GRMZM2G048763, GRMZM2G404762, GRMZM2G458761, GRMZM2G043238, GRMZM2G504293, GRMZM2G035017, GRMZM2G030594, AC234157.1_FG002, GRMZM2G132753, AC197140.2_FG001, GRMZM2G092672, GRMZM2G076778, GRMZM2G399112, GRMZM2G111261, GRMZM2G140600, AC205471.4_FG007, GRMZM2G042992,
GRMZM2G324285, GRMZM2G091362, GRMZM2G042867, GRMZM2G114895, AC193630.3_FG004, AC209858.4_FG004, GRMZM2G066440, GRMZM2G391684, GRMZM5G805627, GRMZM5G841893, GRMZM2G094490, GRMZM2G151983, GRMZM2G112836, GRMZM2G457699, GRMZM2G005209, GRMZM2G138686, GRMZM2G108871, GRMZM2G146034, GRMZM2G423567, GRMZM2G094586, AC194341.4_FG003, GRMZM5G807791, GRMZM2G480687, GRMZM2G031043, AC207798.2_FG003,
GRMZM2G012328, GRMZM2G139349, GRMZM2G313327, GRMZM2G025340, GRMZM5G850904, GRMZM5G862643, GRMZM2G122937, GRMZM2G169535, GRMZM2G080168, AC194022.3_FG013, GRMZM2G081826, GRMZM2G372180, GRMZM2G157310, GRMZM2G124972, GRMZM2G005016, GRMZM2G378665, GRMZM2G558078, AO2, GRMZM2G028353, GRMZM2G479610, GRMZM2G028501, AC213463.3_FG009, GRMZM2G059445, GRMZM2G123212, GRMZM2G330565,
GRMZM2G149802, GRMZM5G800598, GRMZM5G841360, GRMZM2G155464, GRMZM5G858249, GRMZM2G172448, AC177899.2_FG009, GRMZM2G107479, GRMZM2G020574, GRMZM2G039945, GRMZM2G435993, GRMZM2G001297, AC233898.1_FG003, GRMZM2G353957, GRMZM2G175453, GRMZM2G026746, GRMZM2G036297, GRMZM2G028125, GRMZM5G840435, GRMZM5G866336, GRMZM2G073928, GRMZM2G484344, GRMZM2G093632, GRMZM2G526668, GRMZM2G111228,
GRMZM5G848550, GRMZM2G312910, GRMZM2G153152, GRMZM5G824439, GRMZM2G450125, GRMZM2G465333, GRMZM2G125544, GRMZM2G009030, GRMZM2G152552, AC214448.3_FG007, GRMZM2G479243, GRMZM2G154059, GRMZM2G156713, GRMZM2G021549, GRMZM2G317262, GRMZM2G062481, GRMZM2G008611, GRMZM2G021319, GRMZM2G144739, AC200210.1_FG006, AC204931.3_FG004

Family: LBD
